A KEGG organism pathway
Organism: Hydrogenovibrio crunogenus (Prokaryotes > Bacteria > other Gammaproteobacteria > Hydrogenovibrio)
The steps and any description are KEGG's general ones. This genome's genes are matched to them by orthology.
Only part of this genome's gene assignments is listed here.

[Reaction sequence 1]
1. L-Aspartate => Iminoaspartate. L-Aspartate + Oxygen <=> Iminoaspartate + Hydrogen peroxide (R00481, EC 1.4.3.16). Catalysed by L-aspartate oxidase: Tcr_0729.
2. Iminoaspartate => Quinolinate. Quinolinate + 2 H2O + Orthophosphate <=> Iminoaspartate + Glycerone phosphate (R04292, EC 2.5.1.72). Catalysed by quinolinate synthase: Tcr_0891.
3. Quinolinate => Nicotinate D-ribonucleotide. Nicotinate D-ribonucleotide + Diphosphate + CO2 <=> Quinolinate + 5-Phospho-alpha-D-ribose 1-diphosphate (R03348, EC 2.4.2.19). Catalysed by nicotinate-nucleotide pyrophosphorylase (carboxylating): Tcr_1367.
4. Nicotinate D-ribonucleotide <=> Deamino-NAD+. ATP + Nicotinate D-ribonucleotide <=> Diphosphate + Deamino-NAD+ (R03005, EC 2.7.7.18). Catalysed by nicotinate-nucleotide adenylyltransferase: Tcr_0484.
5. Deamino-NAD+ => NAD+. ATP + Deamino-NAD+ + L-Glutamine + H2O <=> AMP + Diphosphate + NAD+ + L-Glutamate (R00257, EC 6.3.5.1). Catalysed by NAD+ synthase (glutamine-hydrolysing): Tcr_1372.

[Further reactions]
Succinate semialdehyde => Succinate. Succinate semialdehyde + NAD+ + H2O <=> Succinate + NADH + H+ (R00713, EC 1.2.1.16). Catalysed by succinate-semialdehyde dehydrogenase / glutarate-semialdehyde dehydrogenase: Tcr_0222, Tcr_1887.
Succinate semialdehyde => Succinate. Succinate semialdehyde + NADP+ + H2O <=> Succinate + NADPH + H+ (R00714, EC 1.2.1.16, 1.2.1.79). Catalysed by succinate-semialdehyde dehydrogenase / glutarate-semialdehyde dehydrogenase: Tcr_0222, Tcr_1887.
Nicotinate D-ribonucleotide => Nicotinate D-ribonucleoside. Nicotinate D-ribonucleotide + H2O <=> Nicotinate D-ribonucleoside + Orthophosphate (R03346, EC 3.1.3.5). Catalysed by 5'/3'-nucleotidase: Tcr_1257.
Nicotinamide D-ribonucleotide <=> NAD+. ATP + Nicotinamide D-ribonucleotide <=> Diphosphate + NAD+ (R00137, EC 2.7.7.18). Catalysed by nicotinate-nucleotide adenylyltransferase: Tcr_0484.
NAD+ => NADP+. ATP + NAD+ <=> ADP + NADP+ (R00104, EC 2.7.1.23). Catalysed by NAD+ kinase: Tcr_0867.
Nicotinamide D-ribonucleotide => Nicotinate D-ribonucleotide. Nicotinamide D-ribonucleotide + H2O <=> Nicotinate D-ribonucleotide + Ammonia (R02322, EC 3.5.1.42). Catalysed by nicotinamide-nucleotide amidase: Tcr_1593.
Nicotinamide D-ribonucleotide => Nicotinamide-beta-riboside. Nicotinamide D-ribonucleotide + H2O <=> Nicotinamide-beta-riboside + Orthophosphate (R02323, EC 3.1.3.5). Catalysed by 5'/3'-nucleotidase: Tcr_1257.

This pathway is Nicotinate and nicotinamide metabolism - Hydrogenovibrio crunogenus.
KEGG pathway tcx00760
Class: Metabolism > Metabolism of cofactors and vitamins

[Modules complete in this genome]
NAD biosynthesis, aspartate => quinolinate => NAD (M00115)
